A KEGG organism pathway
Organism: Roseimicrobium sp. ORNL1 (Prokaryotes > Bacteria > Verrucomicrobiota > Roseimicrobium)
The steps and any description are KEGG's general ones. This genome's genes are matched to them by orthology.

Reaction sequence 1:
1. L-Aspartate => Iminoaspartate. L-Aspartate + Oxygen <=> Iminoaspartate + Hydrogen peroxide (R00481, EC 1.4.3.16). Catalysed by L-aspartate oxidase: nadB (G5S37_29940).
2. Iminoaspartate => Quinolinate. Quinolinate + 2 H2O + Orthophosphate <=> Iminoaspartate + Glycerone phosphate (R04292, EC 2.5.1.72). Catalysed by quinolinate synthase: nadA (G5S37_09165).
3. Quinolinate => Nicotinate D-ribonucleotide. Nicotinate D-ribonucleotide + Diphosphate + CO2 <=> Quinolinate + 5-Phospho-alpha-D-ribose 1-diphosphate (R03348, EC 2.4.2.19). Catalysed by nicotinate-nucleotide pyrophosphorylase (carboxylating): nadC (G5S37_25370).
4. Nicotinate D-ribonucleotide <=> Deamino-NAD+. ATP + Nicotinate D-ribonucleotide <=> Diphosphate + Deamino-NAD+ (R03005, EC 2.7.7.1). Catalysed by HTH-type transcriptional regulator, transcriptional repressor of NAD biosynthesis genes: G5S37_19080.
5. Deamino-NAD+ => NAD+. ATP + Deamino-NAD+ + L-Glutamine + H2O <=> AMP + Diphosphate + NAD+ + L-Glutamate (R00257, EC 6.3.5.1). Catalysed by NAD+ synthase (glutamine-hydrolysing): G5S37_04570.

Further reactions:
  Nicotinate D-ribonucleotide => Nicotinate D-ribonucleoside. Nicotinate D-ribonucleotide + H2O <=> Nicotinate D-ribonucleoside + Orthophosphate (R03346, EC 3.1.3.5). Catalysed by 5'/3'-nucleotidase: surE (G5S37_07485).
  Deamino-NAD+ => Nicotinate D-ribonucleotide. Deamino-NAD+ + H2O <=> AMP + Nicotinate D-ribonucleotide (R03004, EC 3.6.1.9). Catalysed by nucleoside triphosphate diphosphatase: mazG (G5S37_30000).
  NAD+ => Nicotinamide D-ribonucleotide. NAD+ + H2O <=> AMP + Nicotinamide D-ribonucleotide (R00103, EC 3.6.1.9). Catalysed by nucleoside triphosphate diphosphatase: mazG.
  Nicotinamide D-ribonucleotide <=> NAD+. ATP + Nicotinamide D-ribonucleotide <=> Diphosphate + NAD+ (R00137, EC 2.7.7.1). Catalysed by HTH-type transcriptional regulator, transcriptional repressor of NAD biosynthesis genes: G5S37_19080.
  NAD+ => NADP+. ATP + NAD+ <=> ADP + NADP+ (R00104, EC 2.7.1.23). Catalysed by NAD+ kinase: G5S37_16415.
  NAD+ => Nicotinamide. NAD+ + Histone N6-acetyl-L-lysine + H2O <=> Nicotinamide + Histone-L-lysine + O-Acetyl-ADP-ribose + H+ (R10633, EC 2.3.1.286). Catalysed by NAD-dependent protein deacetylase/lipoamidase: G5S37_01870.
  NAD+ => Nicotinamide. NAD+ + Protein N6-acetyl-L-lysine + H2O <=> Nicotinamide + Protein lysine + O-Acetyl-ADP-ribose + H+ (R10634, EC 2.3.1.286). Catalysed by NAD-dependent protein deacetylase/lipoamidase: G5S37_01870.
  Nicotinamide D-ribonucleotide => Nicotinamide-beta-riboside. Nicotinamide D-ribonucleotide + H2O <=> Nicotinamide-beta-riboside + Orthophosphate (R02323, EC 3.1.3.5). Catalysed by 5'/3'-nucleotidase: surE.
  Nicotinamide-beta-riboside => Nicotinamide D-ribonucleotide. ATP + Nicotinamide-beta-riboside <=> ADP + Nicotinamide D-ribonucleotide (R02324, EC 2.7.1.22). Catalysed by HTH-type transcriptional regulator, transcriptional repressor of NAD biosynthesis genes: G5S37_19080.

This pathway is Nicotinate and nicotinamide metabolism - Roseimicrobium sp. ORNL1.
KEGG pathway roo00760
Class: Metabolism > Metabolism of cofactors and vitamins
